Organism: Pseudoflavonifractor capillosus ATCC 29799. Proteins placed by automatic annotation (unreviewed entries).

Member: aldose 1-epimerase (EC 5.1.3.3). Genes: BACCAP_01090 (A6NSB1)
  alpha-D-glucose = beta-D-glucose [RHEA:10264]

Pathway: hexose metabolism (carbohydrate metabolism) in Pseudoflavonifractor capillosus ATCC 29799.
